4-hydroxyphenylpyruvate biosynthesis

Organism: Arabidopsis thaliana Ler
Source: LerCyc enzyme list, placed on PMN pathways by enzyme name (computationally predicted pathway/genome database)

Steps:
1. L-tyrosine + 2-oxoglutarate <=> 3-(4-hydroxyphenyl)pyruvate + L-glutamate (EC 2.6.1.1, 2.6.1.57, 2.6.1.5, 2.6.1.27; TYROSINE-AMINOTRANSFERASE-RXN)
   enzyme: tyrosine aminotransferase, encoded by GENE-AXX17_AT5G52970, GENE-AXX17_AT1G64720, GENE-AXX17_AT5G50520, GENE-AXX17_AT1G75220, GENE-AXX17_AT5G33500

Genes (5): GENE-AXX17_AT5G52970, GENE-AXX17_AT1G64720, GENE-AXX17_AT5G50520, GENE-AXX17_AT1G75220, GENE-AXX17_AT5G33500

Identifier: PWY-5886
Synonyms: 4-hydroxyphenylpyruvic acid biosynthesis
Pathway class: Aromatic Compound Biosynthesis
Part of: superpathway of plastoquinol biosynthesis
Evidence in the reference record: computational

Summary (from the reference record of this pathway):
The conversion of L-tyrosine to 3-(4-hydroxyphenyl)pyruvate by an aminotransferase is a common reaction, found in most organisms. In some organisms it is part of degradative pathways (as in L-tyrosine degradation I) while in others it is part of biosynthetic pathways (as in plastoquinol-9 biosynthesis I). 3-(4-hydroxyphenyl)pyruvate is an central precursor, which is used for the synthesis of primary metabolites such as plastoquinone-9 and vitamin E, both important quinones found in all oxygenic photosynthetic organisms, as well as secondary metabolites, such as rosmarinate.
